AGORA2 Paeniclostridium sordellii SSCC26591: Transport, extracellular (part 1 of 2)
Organism: Paeniclostridium sordellii SSCC26591
149 reactions and 129 genes.
Reactions are grouped by the subsystem they have in other AGORA2 strains.

1. 1,2 diacylglycerol transport (extracellular to cytoplasm, n-C18:0) (12DGR180ti)
   1,2-Diacyl-sn-glycerol (dioctadecanoyl, n-C18:0) [extracellular] -> 1,2-Diacyl-sn-glycerol (dioctadecanoyl, n-C18:0) [cytoplasm]

2. Acetaldehyde Reversible Transport (ACALDt)
   Acetaldehyde [extracellular] <-> Acetaldehyde [cytoplasm]

3. N-Acetyl-D-glucosamine transport via PEP:Pyr PTS (ACGApts), EC 2.7.1.69
   N-acetyl-D-glucosamine [extracellular] + Phosphoenolpyruvate [cytoplasm] -> N-acetyl-D-glucosamine 6-phosphate(2-) [cytoplasm] + Pyruvate [cytoplasm]
   Genes: Paeniclostridium_sordellii_SSCC26591__.RAST.CDS.2806 and unknown gene and Paeniclostridium_sordellii_SSCC26591__.RAST.CDS.2806 and Paeniclostridium_sordellii_SSCC26591__.RAST.CDS.2516

4. acetate transporter (ACtr)
   Acetate [extracellular] <-> Acetate [cytoplasm]

5. Adenosine Transport Cnt3 (ADNCNT3tc)
   Adenosine [extracellular] + H+ [extracellular] <-> Adenosine [cytoplasm] + H+ [cytoplasm]
   Genes: Paeniclostridium_sordellii_SSCC26591__.RAST.CDS.1678 or Paeniclostridium_sordellii_SSCC26591__.RAST.CDS.1667

6. Adenosylcobalamin transport via ABC system (ADOCBLabc)
   Adenosylcobalamin [extracellular] + ATP [cytoplasm] + H2O [cytoplasm] -> Adenosylcobalamin [cytoplasm] + ADP [cytoplasm] + H+ [cytoplasm] + phosphate [cytoplasm]
   Genes: (Paeniclostridium_sordellii_SSCC26591__.RAST.CDS.508 or Paeniclostridium_sordellii_SSCC26591__.RAST.CDS.3325 or Paeniclostridium_sordellii_SSCC26591__.RAST.CDS.3297) and (Paeniclostridium_sordellii_SSCC26591__.RAST.CDS.3326 or Paeniclostridium_sordellii_SSCC26591__.RAST.CDS.3298 or Paeniclostridium_sordellii_SSCC26591__.RAST.CDS.507) and (Paeniclostridium_sordellii_SSCC26591__.RAST.CDS.3299 or Paeniclostridium_sordellii_SSCC26591__.RAST.CDS.506)

7. L-alanyl-L-aspartate transport via ABC system (ALAASPabc)
   L-alanyl-L-aspartate [extracellular] + ATP [cytoplasm] + H2O [cytoplasm] -> ADP [cytoplasm] + L-alanyl-L-aspartate [cytoplasm] + H+ [cytoplasm] + phosphate [cytoplasm]
   Genes: Paeniclostridium_sordellii_SSCC26591__.RAST.CDS.2729 or Paeniclostridium_sordellii_SSCC26591__.RAST.CDS.1345 or Paeniclostridium_sordellii_SSCC26591__.RAST.CDS.2727 or Paeniclostridium_sordellii_SSCC26591__.RAST.CDS.1344 or Paeniclostridium_sordellii_SSCC26591__.RAST.CDS.2728 or Paeniclostridium_sordellii_SSCC26591__.RAST.CDS.607 or Paeniclostridium_sordellii_SSCC26591__.RAST.CDS.2724 or Paeniclostridium_sordellii_SSCC26591__.RAST.CDS.2903 or Paeniclostridium_sordellii_SSCC26591__.RAST.CDS.612 or Paeniclostridium_sordellii_SSCC26591__.RAST.CDS.2723 or Paeniclostridium_sordellii_SSCC26591__.RAST.CDS.1638 or Paeniclostridium_sordellii_SSCC26591__.RAST.CDS.1958

8. L-alanyl-L-glutamine transport via ABC system (ALAGLNabc)
   L-alanyl-L-glutamine [extracellular] + ATP [cytoplasm] + H2O [cytoplasm] -> ADP [cytoplasm] + L-alanyl-L-glutamine [cytoplasm] + H+ [cytoplasm] + phosphate [cytoplasm]
   Genes: Paeniclostridium_sordellii_SSCC26591__.RAST.CDS.1345 or Paeniclostridium_sordellii_SSCC26591__.RAST.CDS.2729 or Paeniclostridium_sordellii_SSCC26591__.RAST.CDS.2727 or Paeniclostridium_sordellii_SSCC26591__.RAST.CDS.1344 or Paeniclostridium_sordellii_SSCC26591__.RAST.CDS.2728 or Paeniclostridium_sordellii_SSCC26591__.RAST.CDS.607 or Paeniclostridium_sordellii_SSCC26591__.RAST.CDS.2903 or Paeniclostridium_sordellii_SSCC26591__.RAST.CDS.2724 or Paeniclostridium_sordellii_SSCC26591__.RAST.CDS.612 or Paeniclostridium_sordellii_SSCC26591__.RAST.CDS.2723 or Paeniclostridium_sordellii_SSCC26591__.RAST.CDS.1638 or Paeniclostridium_sordellii_SSCC26591__.RAST.CDS.1958

9. L-alanyl-L-glutamate transport via ABC system (ALAGLUabc)
   L-alanyl-L-glutamate [extracellular] + ATP [cytoplasm] + H2O [cytoplasm] -> ADP [cytoplasm] + L-alanyl-L-glutamate [cytoplasm] + H+ [cytoplasm] + phosphate [cytoplasm]
   Genes: Paeniclostridium_sordellii_SSCC26591__.RAST.CDS.2729 or Paeniclostridium_sordellii_SSCC26591__.RAST.CDS.1345 or Paeniclostridium_sordellii_SSCC26591__.RAST.CDS.2727 or Paeniclostridium_sordellii_SSCC26591__.RAST.CDS.1344 or Paeniclostridium_sordellii_SSCC26591__.RAST.CDS.2728 or Paeniclostridium_sordellii_SSCC26591__.RAST.CDS.2723 or Paeniclostridium_sordellii_SSCC26591__.RAST.CDS.612 or Paeniclostridium_sordellii_SSCC26591__.RAST.CDS.1638 or Paeniclostridium_sordellii_SSCC26591__.RAST.CDS.1958 or Paeniclostridium_sordellii_SSCC26591__.RAST.CDS.607 or Paeniclostridium_sordellii_SSCC26591__.RAST.CDS.2724 or Paeniclostridium_sordellii_SSCC26591__.RAST.CDS.2903

10. L-alanylglycine transport via ABC system (ALAGLYabc)
   L-alanylglycine [extracellular] + ATP [cytoplasm] + H2O [cytoplasm] -> ADP [cytoplasm] + L-alanylglycine [cytoplasm] + H+ [cytoplasm] + phosphate [cytoplasm]
   Genes: Paeniclostridium_sordellii_SSCC26591__.RAST.CDS.2729 or Paeniclostridium_sordellii_SSCC26591__.RAST.CDS.1345 or Paeniclostridium_sordellii_SSCC26591__.RAST.CDS.2727 or Paeniclostridium_sordellii_SSCC26591__.RAST.CDS.1344 or Paeniclostridium_sordellii_SSCC26591__.RAST.CDS.2728 or Paeniclostridium_sordellii_SSCC26591__.RAST.CDS.607 or Paeniclostridium_sordellii_SSCC26591__.RAST.CDS.2724 or Paeniclostridium_sordellii_SSCC26591__.RAST.CDS.2903 or Paeniclostridium_sordellii_SSCC26591__.RAST.CDS.612 or Paeniclostridium_sordellii_SSCC26591__.RAST.CDS.2723 or Paeniclostridium_sordellii_SSCC26591__.RAST.CDS.1638 or Paeniclostridium_sordellii_SSCC26591__.RAST.CDS.1958

11. L-alanyl-L-histidine transport via ABC system (ALAHISabc)
   L-alanyl-L-histidine [extracellular] + ATP [cytoplasm] + H2O [cytoplasm] -> ADP [cytoplasm] + L-alanyl-L-histidine [cytoplasm] + H+ [cytoplasm] + phosphate [cytoplasm]
   Genes: Paeniclostridium_sordellii_SSCC26591__.RAST.CDS.1345 or Paeniclostridium_sordellii_SSCC26591__.RAST.CDS.2729 or Paeniclostridium_sordellii_SSCC26591__.RAST.CDS.2727 or Paeniclostridium_sordellii_SSCC26591__.RAST.CDS.1344 or Paeniclostridium_sordellii_SSCC26591__.RAST.CDS.2728 or Paeniclostridium_sordellii_SSCC26591__.RAST.CDS.607 or Paeniclostridium_sordellii_SSCC26591__.RAST.CDS.2724 or Paeniclostridium_sordellii_SSCC26591__.RAST.CDS.2903 or Paeniclostridium_sordellii_SSCC26591__.RAST.CDS.612 or Paeniclostridium_sordellii_SSCC26591__.RAST.CDS.2723 or Paeniclostridium_sordellii_SSCC26591__.RAST.CDS.1958 or Paeniclostridium_sordellii_SSCC26591__.RAST.CDS.1638

12. L-alanyl-L-leucine transport via ABC system (ALALEUabc)
   L-alanyl-L-leucine [extracellular] + ATP [cytoplasm] + H2O [cytoplasm] -> ADP [cytoplasm] + L-alanyl-L-leucine [cytoplasm] + H+ [cytoplasm] + phosphate [cytoplasm]
   Genes: Paeniclostridium_sordellii_SSCC26591__.RAST.CDS.2729 or Paeniclostridium_sordellii_SSCC26591__.RAST.CDS.1345 or Paeniclostridium_sordellii_SSCC26591__.RAST.CDS.2727 or Paeniclostridium_sordellii_SSCC26591__.RAST.CDS.1344 or Paeniclostridium_sordellii_SSCC26591__.RAST.CDS.2728 or Paeniclostridium_sordellii_SSCC26591__.RAST.CDS.2903 or Paeniclostridium_sordellii_SSCC26591__.RAST.CDS.2724 or Paeniclostridium_sordellii_SSCC26591__.RAST.CDS.607 or Paeniclostridium_sordellii_SSCC26591__.RAST.CDS.1958 or Paeniclostridium_sordellii_SSCC26591__.RAST.CDS.1638 or Paeniclostridium_sordellii_SSCC26591__.RAST.CDS.612 or Paeniclostridium_sordellii_SSCC26591__.RAST.CDS.2723

13. L-alanyl-L-threonine transport via ABC system (ALATHRabc)
   L-alanyl-L-threonine [extracellular] + ATP [cytoplasm] + H2O [cytoplasm] -> ADP [cytoplasm] + L-alanyl-L-threonine [cytoplasm] + H+ [cytoplasm] + phosphate [cytoplasm]
   Genes: Paeniclostridium_sordellii_SSCC26591__.RAST.CDS.1345 or Paeniclostridium_sordellii_SSCC26591__.RAST.CDS.2729 or Paeniclostridium_sordellii_SSCC26591__.RAST.CDS.2727 or Paeniclostridium_sordellii_SSCC26591__.RAST.CDS.2728 or Paeniclostridium_sordellii_SSCC26591__.RAST.CDS.1344 or Paeniclostridium_sordellii_SSCC26591__.RAST.CDS.612 or Paeniclostridium_sordellii_SSCC26591__.RAST.CDS.2723 or Paeniclostridium_sordellii_SSCC26591__.RAST.CDS.1958 or Paeniclostridium_sordellii_SSCC26591__.RAST.CDS.1638 or Paeniclostridium_sordellii_SSCC26591__.RAST.CDS.607 or Paeniclostridium_sordellii_SSCC26591__.RAST.CDS.2724 or Paeniclostridium_sordellii_SSCC26591__.RAST.CDS.2903

14. L-Alanine Reversible Transport via Proton Symport (ALAt2r)
   L-alanine [extracellular] + H+ [extracellular] <-> L-alanine [cytoplasm] + H+ [cytoplasm]
   Genes: Paeniclostridium_sordellii_SSCC26591__.RAST.CDS.1043

15. arbutin transport via PEP:Pyr PTS (ARBTpts)
   Arbutin [extracellular] + Phosphoenolpyruvate [cytoplasm] -> Arbutin 6-phosphate [cytoplasm] + Pyruvate [cytoplasm]
   Genes: Paeniclostridium_sordellii_SSCC26591__.RAST.CDS.2516 and unknown genes

16. L arginine transport in via proton symport (ARGt2)
   L-arginine [extracellular] + H+ [extracellular] -> L-arginine [cytoplasm] + H+ [cytoplasm]

17. Y+Lat2 Utilized Transport (r1667)
   L-arginine [extracellular] + Ornithine [cytoplasm] <-> L-arginine [cytoplasm] + Ornithine [extracellular]
   Genes: Paeniclostridium_sordellii_SSCC26591__.RAST.CDS.2044 or Paeniclostridium_sordellii_SSCC26591__.RAST.CDS.1645 or Paeniclostridium_sordellii_SSCC26591__.RAST.CDS.1455 or Paeniclostridium_sordellii_SSCC26591__.RAST.CDS.2553 or Paeniclostridium_sordellii_SSCC26591__.RAST.CDS.1872

18. arsenobetaine transport in via proton symport (ARSENBt2)
   Arsenobetaine [extracellular] + H+ [extracellular] <-> Arsenobetaine [cytoplasm] + H+ [cytoplasm]
   Genes: Paeniclostridium_sordellii_SSCC26591__.RAST.CDS.915 or Paeniclostridium_sordellii_SSCC26591__.RAST.CDS.1943

19. arsenite transport via diffusion (ASO3t)
   arsenite [extracellular] <-> arsenite [cytoplasm]
   Genes: Paeniclostridium_sordellii_SSCC26591__.RAST.CDS.1809

20. Arsenate transport via permease (ASO4t)
   arsenate [extracellular] <-> arsenate [cytoplasm]
   Genes: Paeniclostridium_sordellii_SSCC26591__.RAST.CDS.1809

21. L-aspartate reversible transport via proton symport (ASPt2r)
   L-aspartate [extracellular] + H+ [extracellular] <-> L-aspartate [cytoplasm] + H+ [cytoplasm]

22. Transport of (R)-3-hydroxybutanoate [extraorganism-cytosol](passive) (BHBtp)
   (R)-3-hydroxybutyrate [extracellular] <-> (R)-3-hydroxybutyrate [cytoplasm]
   Genes: Paeniclostridium_sordellii_SSCC26591__.RAST.CDS.293

23. Biotin transport via ABC system (BTNabc)
   ATP [cytoplasm] + Biotin [extracellular] + H2O [cytoplasm] -> ADP [cytoplasm] + Biotin [cytoplasm] + H+ [cytoplasm] + phosphate [cytoplasm]
   Genes: Paeniclostridium_sordellii_SSCC26591__.RAST.CDS.2036

24. butanesulfonate transport via ABC system (BUTSO3abc)
   ATP [cytoplasm] + butanesulfonate [extracellular] + H2O [cytoplasm] -> ADP [cytoplasm] + butanesulfonate [cytoplasm] + H+ [cytoplasm] + phosphate [cytoplasm]
   Genes: Paeniclostridium_sordellii_SSCC26591__.RAST.CDS.1129 and Paeniclostridium_sordellii_SSCC26591__.RAST.CDS.2314 and unknown gene

25. Butyrate Transport via Proton Symport, Reversible (BUTt2r)
   Butyrate [extracellular] + H+ [extracellular] <-> Butyrate [cytoplasm] + H+ [cytoplasm]

26. Calcium transport via proton antiport, irreversible (CAt4i)
   calcium(2+) [extracellular] + H+ [cytoplasm] -> calcium(2+) [cytoplasm] + H+ [extracellular]
   Genes: Paeniclostridium_sordellii_SSCC26591__.RAST.CDS.675

27. Cob(1)alamin transport via ABC system (CBL1abc), EC 3.6.3.33
   ATP [cytoplasm] + Cob(I)alamin [extracellular] + H2O [cytoplasm] -> ADP [cytoplasm] + Cob(I)alamin [cytoplasm] + H+ [cytoplasm] + phosphate [cytoplasm]
   Genes: unknown gene and (Paeniclostridium_sordellii_SSCC26591__.RAST.CDS.3297 or Paeniclostridium_sordellii_SSCC26591__.RAST.CDS.3325 or Paeniclostridium_sordellii_SSCC26591__.RAST.CDS.508) and (Paeniclostridium_sordellii_SSCC26591__.RAST.CDS.3326 or Paeniclostridium_sordellii_SSCC26591__.RAST.CDS.3298 or Paeniclostridium_sordellii_SSCC26591__.RAST.CDS.507) and (Paeniclostridium_sordellii_SSCC26591__.RAST.CDS.506 or Paeniclostridium_sordellii_SSCC26591__.RAST.CDS.3299)

28. Cob(II)alamin transport via ABC system (CBL2abc)
   ATP [cytoplasm] + Cob(II)alamin [extracellular] + H2O [cytoplasm] -> ADP [cytoplasm] + Cob(II)alamin [cytoplasm] + H+ [cytoplasm] + phosphate [cytoplasm]
   Genes: (Paeniclostridium_sordellii_SSCC26591__.RAST.CDS.3297 or Paeniclostridium_sordellii_SSCC26591__.RAST.CDS.508 or Paeniclostridium_sordellii_SSCC26591__.RAST.CDS.3325) and (Paeniclostridium_sordellii_SSCC26591__.RAST.CDS.506 or Paeniclostridium_sordellii_SSCC26591__.RAST.CDS.3299) and (Paeniclostridium_sordellii_SSCC26591__.RAST.CDS.507 or Paeniclostridium_sordellii_SSCC26591__.RAST.CDS.3298 or Paeniclostridium_sordellii_SSCC26591__.RAST.CDS.3326)

29. cadmium transport out via ABC system (CD2abc1), EC 3.6.3.3, 3.6.3.46
   ATP [cytoplasm] + Cadmium [cytoplasm] + H2O [cytoplasm] -> ADP [cytoplasm] + Cadmium [extracellular] + H+ [cytoplasm] + phosphate [cytoplasm]
   Genes: Paeniclostridium_sordellii_SSCC26591__.RAST.CDS.3280 or Paeniclostridium_sordellii_SSCC26591__.RAST.CDS.1441 or Paeniclostridium_sordellii_SSCC26591__.RAST.CDS.3236 or Paeniclostridium_sordellii_SSCC26591__.RAST.CDS.3416

30. cellobiose transport via PEPPyr PTS (CELBpts)
   cellobiose [extracellular] + Phosphoenolpyruvate [cytoplasm] -> 6-Phospho-beta-D-glucosyl-(1,4)-D-glucose [cytoplasm] + Pyruvate [cytoplasm]
   Genes: ((Paeniclostridium_sordellii_SSCC26591__.RAST.CDS.3245 or Paeniclostridium_sordellii_SSCC26591__.RAST.CDS.3247) and (Paeniclostridium_sordellii_SSCC26591__.RAST.CDS.443 or Paeniclostridium_sordellii_SSCC26591__.RAST.CDS.1111 or Paeniclostridium_sordellii_SSCC26591__.RAST.CDS.1137 or Paeniclostridium_sordellii_SSCC26591__.RAST.CDS.3243 or Paeniclostridium_sordellii_SSCC26591__.RAST.CDS.1653)) or Paeniclostridium_sordellii_SSCC26591__.RAST.CDS.3244

31. L-cysteinylglycine transport via ABC system (CGLYabc)
   ATP [cytoplasm] + L-cysteinylglycine [extracellular] + H2O [cytoplasm] -> ADP [cytoplasm] + L-cysteinylglycine [cytoplasm] + H+ [cytoplasm] + phosphate [cytoplasm]
   Genes: Paeniclostridium_sordellii_SSCC26591__.RAST.CDS.1345 or Paeniclostridium_sordellii_SSCC26591__.RAST.CDS.2729 or Paeniclostridium_sordellii_SSCC26591__.RAST.CDS.2727 or Paeniclostridium_sordellii_SSCC26591__.RAST.CDS.2728 or Paeniclostridium_sordellii_SSCC26591__.RAST.CDS.1344 or Paeniclostridium_sordellii_SSCC26591__.RAST.CDS.607 or Paeniclostridium_sordellii_SSCC26591__.RAST.CDS.2724 or Paeniclostridium_sordellii_SSCC26591__.RAST.CDS.2903 or Paeniclostridium_sordellii_SSCC26591__.RAST.CDS.612 or Paeniclostridium_sordellii_SSCC26591__.RAST.CDS.2723 or Paeniclostridium_sordellii_SSCC26591__.RAST.CDS.1638 or Paeniclostridium_sordellii_SSCC26591__.RAST.CDS.1958

32. methanethiol diffusion (CH4St)
   Methanethiol [cytoplasm] <-> Methanethiol [extracellular]

33. CO2 Transporter via Diffusion (CO2t)
   CO2 [extracellular] <-> CO2 [cytoplasm]

34. cobalt transport in/out via permease (no H+) (COBALTt5)
   Co2+ [cytoplasm] <-> Co2+ [extracellular]
   Genes: Paeniclostridium_sordellii_SSCC26591__.RAST.CDS.1480

35. chromate transport out via proton antiport (CRO4t3)
   chromate [cytoplasm] + H+ [extracellular] <-> chromate [extracellular] + H+ [cytoplasm]
   Genes: Paeniclostridium_sordellii_SSCC26591__.RAST.CDS.2690 or Paeniclostridium_sordellii_SSCC26591__.RAST.CDS.2689

36. Cytidine Transport in via Proton Symport, Reversible (CYTDt2r)
   Cytidine [extracellular] + H+ [extracellular] <-> Cytidine [cytoplasm] + H+ [cytoplasm]
   Genes: Paeniclostridium_sordellii_SSCC26591__.RAST.CDS.1667 or Paeniclostridium_sordellii_SSCC26591__.RAST.CDS.1678

37. deoxyadenosine transport in via proton symport reversible (DADNt2r)
   2-deoxyadenosine [extracellular] + H+ [extracellular] <-> 2-deoxyadenosine [cytoplasm] + H+ [cytoplasm]
   Genes: unknown gene and (Paeniclostridium_sordellii_SSCC26591__.RAST.CDS.1667 or Paeniclostridium_sordellii_SSCC26591__.RAST.CDS.1678)

38. D-Alanine Transport via Proton Symport (DALAt2r)
   D-alanine [extracellular] + H+ [extracellular] <-> D-alanine [cytoplasm] + H+ [cytoplasm]
   Genes: Paeniclostridium_sordellii_SSCC26591__.RAST.CDS.2953 or Paeniclostridium_sordellii_SSCC26591__.RAST.CDS.1043 or (Paeniclostridium_sordellii_SSCC26591__.RAST.CDS.2953 and unknown gene)

39. M-diaminopimelic acid ABC transport (DAPabc)
   meso-2,6-Diaminoheptanedioate [extracellular] + ATP [cytoplasm] + H2O [cytoplasm] -> meso-2,6-Diaminoheptanedioate [cytoplasm] + ADP [cytoplasm] + H+ [cytoplasm] + phosphate [cytoplasm]

40. deoxycytidine transport in via proton symport reversible (DCYTt2r)
   Deoxycytidine [extracellular] + H+ [extracellular] <-> Deoxycytidine [cytoplasm] + H+ [cytoplasm]
   Genes: Paeniclostridium_sordellii_SSCC26591__.RAST.CDS.1678 or Paeniclostridium_sordellii_SSCC26591__.RAST.CDS.1667

41. deoxyguanosine transport in via proton symport (DGSNt2)
   Deoxyguanosine [extracellular] + H+ [extracellular] -> Deoxyguanosine [cytoplasm] + H+ [cytoplasm]
   Genes: Paeniclostridium_sordellii_SSCC26591__.RAST.CDS.1667 or Paeniclostridium_sordellii_SSCC26591__.RAST.CDS.1678

42. deoxyinosine transport in via proton symport (DINSt2)
   Deoxyinosine [extracellular] + H+ [extracellular] -> Deoxyinosine [cytoplasm] + H+ [cytoplasm]
   Genes: Paeniclostridium_sordellii_SSCC26591__.RAST.CDS.1667 or Paeniclostridium_sordellii_SSCC26591__.RAST.CDS.1678

43. Deoxyribose transport via ABC system (DRIBabc)
   ATP [cytoplasm] + 2-deoxy-D-ribose [extracellular] + H2O [cytoplasm] -> ADP [cytoplasm] + 2-deoxy-D-ribose [cytoplasm] + H+ [cytoplasm] + phosphate [cytoplasm]
   Genes: (Paeniclostridium_sordellii_SSCC26591__.RAST.CDS.1609 or Paeniclostridium_sordellii_SSCC26591__.RAST.CDS.1366) and (Paeniclostridium_sordellii_SSCC26591__.RAST.CDS.1608 or Paeniclostridium_sordellii_SSCC26591__.RAST.CDS.1367) and Paeniclostridium_sordellii_SSCC26591__.RAST.CDS.1607 and (Paeniclostridium_sordellii_SSCC26591__.RAST.CDS.1301 or Paeniclostridium_sordellii_SSCC26591__.RAST.CDS.1610)

44. d_Serine transport via proton symport (DSERt2r)
   H+ [extracellular] + D-serine [extracellular] <-> H+ [cytoplasm] + D-serine [cytoplasm]
   Genes: Paeniclostridium_sordellii_SSCC26591__.RAST.CDS.2953

45. deoxyuridine transport in via proton symport (DURIt2)
   Deoxyuridine [extracellular] + H+ [extracellular] -> Deoxyuridine [cytoplasm] + H+ [cytoplasm]
   Genes: Paeniclostridium_sordellii_SSCC26591__.RAST.CDS.1678 or Paeniclostridium_sordellii_SSCC26591__.RAST.CDS.1667

46. D-Lactate Transport via Proton Symport (D_LACt2)
   H+ [extracellular] + D-lactate [extracellular] <-> H+ [cytoplasm] + D-lactate [cytoplasm]

47. ethanesulfonate transport via ABC system (ETHSO3abc)
   ATP [cytoplasm] + ethanesulfonate [extracellular] + H2O [cytoplasm] -> ADP [cytoplasm] + ethanesulfonate [cytoplasm] + H+ [cytoplasm] + phosphate [cytoplasm]
   Genes: Paeniclostridium_sordellii_SSCC26591__.RAST.CDS.1129 and Paeniclostridium_sordellii_SSCC26591__.RAST.CDS.2314 and unknown gene

48. ethanol reversible transport via proton symport (ETOHt2r)
   Ethanol [extracellular] + H+ [extracellular] <-> Ethanol [cytoplasm] + H+ [cytoplasm]

49. iron (II) transport via ABC system (FE2abc)
   ATP [cytoplasm] + Fe2+ [extracellular] + H2O [cytoplasm] -> ADP [cytoplasm] + Fe2+ [cytoplasm] + H+ [cytoplasm] + phosphate [cytoplasm]
   Genes: Paeniclostridium_sordellii_SSCC26591__.RAST.CDS.2028 or Paeniclostridium_sordellii_SSCC26591__.RAST.CDS.3312 or Paeniclostridium_sordellii_SSCC26591__.RAST.CDS.2672

50. iron (III) transport via ABC system (FE3abc), EC 3.6.3.30
   ATP [cytoplasm] + Fe3+ [extracellular] + H2O [cytoplasm] -> ADP [cytoplasm] + Fe3+ [cytoplasm] + H+ [cytoplasm] + phosphate [cytoplasm]

51. Ferrichrome transport via ABC module (FECRMabc)
   ATP [cytoplasm] + Ferrichrome [extracellular] + H2O [cytoplasm] -> ADP [cytoplasm] + Ferrichrome [cytoplasm] + H+ [cytoplasm] + phosphate [cytoplasm]
   Genes: unknown genes and Paeniclostridium_sordellii_SSCC26591__.RAST.CDS.449) or unknown genes and Paeniclostridium_sordellii_SSCC26591__.RAST.CDS.1911)

52. formate transport in via proton symport (FORt2r)
   Formate [extracellular] + H+ [extracellular] <-> Formate [cytoplasm] + H+ [cytoplasm]
   Genes: Paeniclostridium_sordellii_SSCC26591__.RAST.CDS.2715 or Paeniclostridium_sordellii_SSCC26591__.RAST.CDS.2716

53. D-fructose transport via PEP:Pyr PTS (FRUpts)
   D-Fructose [extracellular] + Phosphoenolpyruvate [cytoplasm] -> D-Fructose 1-phosphate [cytoplasm] + Pyruvate [cytoplasm]
   Genes: Paeniclostridium_sordellii_SSCC26591__.RAST.CDS.900 and unknown gene and Paeniclostridium_sordellii_SSCC26591__.RAST.CDS.2516 and Paeniclostridium_sordellii_SSCC26591__.RAST.CDS.900 and Paeniclostridium_sordellii_SSCC26591__.RAST.CDS.900

54. Galactitol transport via PEP:Pyr PTS (GALTpts)
   galactitol [extracellular] + Phosphoenolpyruvate [cytoplasm] -> Galactitol 1-phosphate [cytoplasm] + Pyruvate [cytoplasm]
   Genes: unknown gene and Paeniclostridium_sordellii_SSCC26591__.RAST.CDS.2516 and unknown genes

55. D-glucosamine transport via PEP:Pyr PTS (GAMpts)
   D-Glucosamine [extracellular] + Phosphoenolpyruvate [cytoplasm] -> D-Glucosamine 6-phosphate [cytoplasm] + Pyruvate [cytoplasm]
   Genes: unknown gene and Paeniclostridium_sordellii_SSCC26591__.RAST.CDS.2516

56. Glycoaldehydye reversible transport (GCALDt)
   glycolaldehyde [extracellular] <-> glycolaldehyde [cytoplasm]

57. D-glucose transport via PEP:Pyr PTS (GLCpts)
   D-glucose [extracellular] + Phosphoenolpyruvate [cytoplasm] -> D-Glucose 6-phosphate [cytoplasm] + Pyruvate [cytoplasm]
   Genes: (Paeniclostridium_sordellii_SSCC26591__.RAST.CDS.1044 and Paeniclostridium_sordellii_SSCC26591__.RAST.CDS.1044 and Paeniclostridium_sordellii_SSCC26591__.RAST.CDS.1044) or (Paeniclostridium_sordellii_SSCC26591__.RAST.CDS.1044 and unknown gene and Paeniclostridium_sordellii_SSCC26591__.RAST.CDS.1044 and Paeniclostridium_sordellii_SSCC26591__.RAST.CDS.2516 and Paeniclostridium_sordellii_SSCC26591__.RAST.CDS.1044) or ((Paeniclostridium_sordellii_SSCC26591__.RAST.CDS.939 or Paeniclostridium_sordellii_SSCC26591__.RAST.CDS.2989) and (Paeniclostridium_sordellii_SSCC26591__.RAST.CDS.2989 or Paeniclostridium_sordellii_SSCC26591__.RAST.CDS.939))

58. 4-aminobutyrate/glutamate antiport (GLUABUTt7)
   4-Aminobutanoate [cytoplasm] + L-glutamate [extracellular] <-> 4-Aminobutanoate [extracellular] + L-glutamate [cytoplasm]
   Genes: Paeniclostridium_sordellii_SSCC26591__.RAST.CDS.1250 or Paeniclostridium_sordellii_SSCC26591__.RAST.CDS.2546

59. L-glutamate transport via proton symport, reversible (GLUt2r)
   L-glutamate [extracellular] + H+ [extracellular] <-> L-glutamate [cytoplasm] + H+ [cytoplasm]
   Genes: Paeniclostridium_sordellii_SSCC26591__.RAST.CDS.1723 or Paeniclostridium_sordellii_SSCC26591__.RAST.CDS.1348 or Paeniclostridium_sordellii_SSCC26591__.RAST.CDS.618

60. Glycyl-L-asparagine transport via ABC system (GLYASNabc)
   ATP [cytoplasm] + Glycyl-L-asparagine [extracellular] + H2O [cytoplasm] -> ADP [cytoplasm] + Glycyl-L-asparagine [cytoplasm] + H+ [cytoplasm] + phosphate [cytoplasm]
   Genes: Paeniclostridium_sordellii_SSCC26591__.RAST.CDS.2729 or Paeniclostridium_sordellii_SSCC26591__.RAST.CDS.1345 or Paeniclostridium_sordellii_SSCC26591__.RAST.CDS.2727 or Paeniclostridium_sordellii_SSCC26591__.RAST.CDS.2728 or Paeniclostridium_sordellii_SSCC26591__.RAST.CDS.1344 or Paeniclostridium_sordellii_SSCC26591__.RAST.CDS.1958 or Paeniclostridium_sordellii_SSCC26591__.RAST.CDS.1638 or Paeniclostridium_sordellii_SSCC26591__.RAST.CDS.2723 or Paeniclostridium_sordellii_SSCC26591__.RAST.CDS.612 or Paeniclostridium_sordellii_SSCC26591__.RAST.CDS.2903 or Paeniclostridium_sordellii_SSCC26591__.RAST.CDS.2724 or Paeniclostridium_sordellii_SSCC26591__.RAST.CDS.607

61. Glycyl-L-aspartate transport via ABC system (GLYASPabc)
   ATP [cytoplasm] + Glycyl-L-aspartate [extracellular] + H2O [cytoplasm] -> ADP [cytoplasm] + Glycyl-L-aspartate [cytoplasm] + H+ [cytoplasm] + phosphate [cytoplasm]
   Genes: Paeniclostridium_sordellii_SSCC26591__.RAST.CDS.2729 or Paeniclostridium_sordellii_SSCC26591__.RAST.CDS.1345 or Paeniclostridium_sordellii_SSCC26591__.RAST.CDS.2727 or Paeniclostridium_sordellii_SSCC26591__.RAST.CDS.2728 or Paeniclostridium_sordellii_SSCC26591__.RAST.CDS.1344 or Paeniclostridium_sordellii_SSCC26591__.RAST.CDS.607 or Paeniclostridium_sordellii_SSCC26591__.RAST.CDS.2903 or Paeniclostridium_sordellii_SSCC26591__.RAST.CDS.2724 or Paeniclostridium_sordellii_SSCC26591__.RAST.CDS.612 or Paeniclostridium_sordellii_SSCC26591__.RAST.CDS.2723 or Paeniclostridium_sordellii_SSCC26591__.RAST.CDS.1638 or Paeniclostridium_sordellii_SSCC26591__.RAST.CDS.1958

62. Glycine betaine transport via ABC system (GLYBabc)
   ATP [cytoplasm] + glycine betaine [extracellular] + H2O [cytoplasm] -> ADP [cytoplasm] + glycine betaine [cytoplasm] + H+ [cytoplasm] + phosphate [cytoplasm]
   Genes: Paeniclostridium_sordellii_SSCC26591__.RAST.CDS.291

63. Glycine betaine transport via proton symport, reversible (GLYBt2r)
   glycine betaine [extracellular] + H+ [extracellular] <-> glycine betaine [cytoplasm] + H+ [cytoplasm]
   Genes: Paeniclostridium_sordellii_SSCC26591__.RAST.CDS.1943 or Paeniclostridium_sordellii_SSCC26591__.RAST.CDS.915

64. glycerol-3-phosphate transport in via proton symport (GLYC3Pt)
   Glycerol 3-phosphate [extracellular] + H+ [extracellular] <-> Glycerol 3-phosphate [cytoplasm] + H+ [cytoplasm]
   Genes: Paeniclostridium_sordellii_SSCC26591__.RAST.CDS.2609

65. Gly-Cys ABC transporter (GLYCYSabc)
   ATP [cytoplasm] + Gly-Cys [extracellular] + H2O [cytoplasm] -> ADP [cytoplasm] + Gly-Cys [cytoplasm] + H+ [cytoplasm] + phosphate [cytoplasm]
   Genes: Paeniclostridium_sordellii_SSCC26591__.RAST.CDS.2729 or Paeniclostridium_sordellii_SSCC26591__.RAST.CDS.1345 or Paeniclostridium_sordellii_SSCC26591__.RAST.CDS.2727 or Paeniclostridium_sordellii_SSCC26591__.RAST.CDS.2728 or Paeniclostridium_sordellii_SSCC26591__.RAST.CDS.1344 or Paeniclostridium_sordellii_SSCC26591__.RAST.CDS.607 or Paeniclostridium_sordellii_SSCC26591__.RAST.CDS.2724 or Paeniclostridium_sordellii_SSCC26591__.RAST.CDS.2903 or Paeniclostridium_sordellii_SSCC26591__.RAST.CDS.2723 or Paeniclostridium_sordellii_SSCC26591__.RAST.CDS.612 or Paeniclostridium_sordellii_SSCC26591__.RAST.CDS.1638 or Paeniclostridium_sordellii_SSCC26591__.RAST.CDS.1958

66. Glycerol Transport via Channel (GLYCt)
   Glycerol [cytoplasm] <-> Glycerol [extracellular]
   Genes: Paeniclostridium_sordellii_SSCC26591__.RAST.CDS.701 or Paeniclostridium_sordellii_SSCC26591__.RAST.CDS.1299

67. Glycyl-L-glutamine transport via ABC system (GLYGLNabc)
   ATP [cytoplasm] + Glycyl-L-glutamine [extracellular] + H2O [cytoplasm] -> ADP [cytoplasm] + Glycyl-L-glutamine [cytoplasm] + H+ [cytoplasm] + phosphate [cytoplasm]
   Genes: Paeniclostridium_sordellii_SSCC26591__.RAST.CDS.2729 or Paeniclostridium_sordellii_SSCC26591__.RAST.CDS.1345 or Paeniclostridium_sordellii_SSCC26591__.RAST.CDS.2727 or Paeniclostridium_sordellii_SSCC26591__.RAST.CDS.1344 or Paeniclostridium_sordellii_SSCC26591__.RAST.CDS.2728 or Paeniclostridium_sordellii_SSCC26591__.RAST.CDS.1958 or Paeniclostridium_sordellii_SSCC26591__.RAST.CDS.1638 or Paeniclostridium_sordellii_SSCC26591__.RAST.CDS.2723 or Paeniclostridium_sordellii_SSCC26591__.RAST.CDS.612 or Paeniclostridium_sordellii_SSCC26591__.RAST.CDS.2724 or Paeniclostridium_sordellii_SSCC26591__.RAST.CDS.2903 or Paeniclostridium_sordellii_SSCC26591__.RAST.CDS.607